L-arabinan degradation in Ephemerocybe angulata

Class: Glycan metabolism. Proteins placed by automatic annotation (unreviewed entries).

Other members. Genes: D9611_006335 (A0A8H5C6J0), D9611_006481 (A0A8H5FGZ2), DFP72DRAFT_1110584 (A0A8H6MA86), DFP72DRAFT_624182 (A0A8H6MEZ0)
